Target: Fancl
Organism: Mus musculus (translated from human by orthology)
Evidence: text mining, prediction, high-throughput screens or automatic expansion of pathway diagrams; not curated as such by hand
Identifier: Q9CR14
Protein name: E3 ubiquitin-protein ligase FANCL

Text-mined or predicted regulation:
Transcription factors without a cited paper, each regulates transcription of Fancl: Cebpa, Ctcf, Ets1, Hnf4a, Mitf, Stat1 [PAZAR, DoRothEA confidence D]; E2f1 [ENCODE-proximal]; E2f4 [ENCODE-proximal, PAZAR, DoRothEA confidence D]